One subsystem of AGORA2 Lachnospiraceae nov ERR1022341, a genome-scale metabolic model of Lachnospiraceae nov ERR1022341, version 2.01: 4 reactions and 4 genes.
Reactions are grouped by the subsystem they have in other AGORA2 strains.

1. acyl-CoA dehydrogenase (butanoyl-CoA), EC 1.3.8.1
   crotonoyl-CoA(4-) + H+ + NADH <-> Butanoyl-CoA + NAD+  (cytoplasm)
   Genes: ERR1022341.contigs.RAST.CDS.1397

2. Phosphate butyryltransferase (EC 2.3.1.19)
   Butanoyl-CoA + phosphate <-> Butanoyl phosphate + CoA  (cytoplasm)
   Genes: ERR1022341.contigs.RAST.CDS.97

3. Butyrate kinase, reversible, EC 2.7.2.7
   ATP + Butyrate <-> ADP + Butanoyl phosphate  (cytoplasm)
   Genes: ERR1022341.contigs.RAST.CDS.98

4. acetoacetyl-CoA reductase reversible
   Acetoacetyl-CoA + H+ + NADPH -> (S)-3-hydroxybutanoyl-CoA(4-) + NADP+  (cytoplasm)
   Genes: ERR1022341.contigs.RAST.CDS.1398

Genes: ERR1022341.contigs.RAST.CDS.1397, ERR1022341.contigs.RAST.CDS.98, ERR1022341.contigs.RAST.CDS.97, ERR1022341.contigs.RAST.CDS.1398

Subsystem: Butanoate metabolism